Transport, Outer Membrane Porin in Streptomyces ghanaensis ATCC 14672
Subsystem of EMBL GEMs Streptomyces ghanaensis ATCC 14672, a genome-scale metabolic model of Streptomyces ghanaensis ATCC 14672. It holds 91 reactions and 3 genes.
The model file names no subsystems; reactions are grouped by the subsystem or pathway that their identifiers have in BiGG, VMH, KEGG or MetaCyc, so a group may be only a fragment of its pathway.

reaction | equation | compartment | EC | gene rule | PMID
3 hydroxyphenylacetic acid transport via diffusion extracellular to periplasm | 3 Hydroxyphenylacetic acid [extracellular space] <=> 3 Hydroxyphenylacetic acid [periplasm] | several | - | WP_004987606.1 or WP_004988019.1 | -
Acetate transport via diffusion (extracellular to periplasm) | Acetate [extracellular space] <=> Acetate [periplasm] | several | - | WP_086015462.1 | -
Adenine transport via diffusion (extracellular to periplasm) | Adenine [extracellular space] <=> Adenine [periplasm] | several | - | - | -
D-alanyl-D-alanine (DalaDala) transport via diffusion (extracellular to periplasm) | D-Alanyl-D-alanine [extracellular space] <=> D-Alanyl-D-alanine [periplasm] | several | - | - | -
AMP transport via diffusion (extracellular to periplasm) | AMP [extracellular space] <=> AMP [periplasm] | several | - | - | -
L-ascorbate transport via diffusion (extracellular to periplasm) | L-Ascorbate [extracellular space] <=> L-Ascorbate [periplasm] | several | - | - | -
Arsenite transport via diffusion (extracellular to periplasm) | Arsenite [extracellular space] <=> Arsenite [periplasm] | several | - | - | -
L-aspartate transport via diffusion (extracellular to periplasm) | L-Aspartate [extracellular space] <=> L-Aspartate [periplasm] | several | - | - | -
Butanesulfonate transport via diffusion (extracellular to periplasm) | Butanesulfonate [extracellular space] <=> Butanesulfonate [periplasm] | several | - | WP_086015462.1 | -
Butyrate transport via diffusion (extracellular to periplasm) | Butyrate (n-C4:0) [extracellular space] <=> Butyrate (n-C4:0) [periplasm] | several | - | WP_086015462.1 | -
Calcium (Ca+2) transport via diffusion (extracellular to periplasm) | Calcium [extracellular space] <=> Calcium [periplasm] | several | 3.6.3.8 | WP_086015462.1 | -
Cadmium (Cd+2) transport via diffusion (extracellular to periplasm) | Cadmium [extracellular space] <=> Cadmium [periplasm] | several | - | WP_086015462.1 | -
L-Cysteinylglycine transport via diffusion (extracellular to periplasm) | Cys-Gly [extracellular space] <=> Cys-Gly [periplasm] | several | - | - | -
Choline transport via diffusion (extracellular to periplasm) | Choline [extracellular space] <=> Choline [periplasm] | several | - | - | -
Chitobiose transport via diffusion (extracellular to periplasm) | N,N'-diacetylchitobiose [extracellular space] <=> N,N'-diacetylchitobiose [periplasm] | several | - | - | -
Cellobiose transport transport via diffusion extracellular to periplasm | Cellobiose [extracellular space] <=> Cellobiose [periplasm] | several | - | WP_004987606.1 or WP_004988019.1 | -
Cellobiose transport via permease | Cellobiose [periplasm] => Cellobiose [cytosol] | several | - | - | -
Chloride (Cl-1) transport via diffusion (extracellular to periplasm) | Chloride [extracellular space] <=> Chloride [periplasm] | several | - | WP_086015462.1 | -
CMP transport via diffusion (extracellular to periplasm) | CMP [extracellular space] <=> CMP [periplasm] | several | - | - | -
CO2 transport via diffusion (extracellular to periplasm) | CO2 [extracellular space] <=> CO2 [periplasm] | several | - | WP_086015462.1 | -
Cobalt (Co+2) transport via diffusion (extracellular to periplasm) | Co2+ [extracellular space] <=> Co2+ [periplasm] | several | - | WP_086015462.1 | -
L-carnitine transport via diffusion (extracellular to periplasm) | L-Carnitine [extracellular space] <=> L-Carnitine [periplasm] | several | - | - | -
Copper (Cu+2) transport via diffusion (extracellular to periplasm) | Cu2+ [extracellular space] <=> Cu2+ [periplasm] | several | - | WP_086015462.1 | -
Copper (Cu+1) transport via diffusion (extracellular to periplasm) | Cu+ [extracellular space] <=> Cu+ [periplasm] | several | - | WP_086015462.1 | -
DAMP transport via diffusion (extracellular to periplasm) | DAMP [extracellular space] <=> DAMP [periplasm] | several | - | - | -
D-arabinose transport via diffusion (extracellular to periplasm) | D Arabinose [extracellular space] <=> D Arabinose [periplasm] | several | - | WP_004987606.1 or WP_004988019.1 | -
Decanoate transport via diffusion (extracellular to periplasm) | Decanoate (n-C10:0) [extracellular space] <=> Decanoate (n-C10:0) [periplasm] | several | - | - | -
DCMP transport via diffusion (extracellular to periplasm) | DCMP [extracellular space] <=> DCMP [periplasm] | several | - | - | -
DGMP transport via diffusion (extracellular to periplasm) | DGMP [extracellular space] <=> DGMP [periplasm] | several | - | - | -
Deoxyguanosine transport via diffusion (extracellular to periplasm) | Deoxyguanosine [extracellular space] <=> Deoxyguanosine [periplasm] | several | - | - | -
D-lactate transport via diffusion (extracellular to periplasm) | D-Lactate [extracellular space] <=> D-Lactate [periplasm] | several | - | - | -
DTMP transport via diffusion (extracellular to periplasm) | DTMP [extracellular space] <=> DTMP [periplasm] | several | - | - | -
Ethanesulfonate transport via diffusion (extracellular to periplasm) | Ethanesulfonate [extracellular space] <=> Ethanesulfonate [periplasm] | several | - | WP_086015462.1 | -
Ethanol transport via diffusion (extracellular to periplasm) | Ethanol [extracellular space] <=> Ethanol [periplasm] | several | - | WP_086015462.1 | -
Iron (II) transport via diffusion (extracellular to periplasm) | Fe2+ [extracellular space] <=> Fe2+ [periplasm] | several | - | WP_086015462.1 | -
Iron (III) transport via diffusion (extracellular to periplasm) | Fe3+ [extracellular space] <=> Fe3+ [periplasm] | several | - | WP_086015462.1 | -
Formamide transport via diffusion extracellular to periplasm | Formamide [extracellular space] <=> Formamide [periplasm] | several | - | WP_004988019.1 | -
Formate transport via diffusion (extracellular to periplasm) | Formate [extracellular space] <=> Formate [periplasm] | several | - | WP_086015462.1 | -
Glycero-3-phosphoethanolamine transport via diffusion (extracellular to periplasm) | Sn-Glycero-3-phosphoethanolamine [extracellular space] <=> Sn-Glycero-3-phosphoethanolamine [periplasm] | several | - | - | -
D-glucuronat transport via diffusion (extracellular to periplasm) | D-Glucuronate [extracellular space] <=> D-Glucuronate [periplasm] | several | - | WP_086015462.1 | -
Glycine betaine transport via diffusion (extracellular to periplasm) | Glycine betaine [extracellular space] <=> Glycine betaine [periplasm] | several | - | - | -
Glycerol transport via diffusion (extracellular to periplasm) | Glycerol [extracellular space] <=> Glycerol [periplasm] | several | - | WP_086015462.1 | -
GMP transport via diffusion (extracellular to periplasm) | GMP [extracellular space] <=> GMP [periplasm] | several | - | - | -
Guanosine transport via diffusion (extracellular to periplasm) | Guanosine [extracellular space] <=> Guanosine [periplasm] | several | - | - | -
H2O transport via diffusion (extracellular to periplasm) | H2O [extracellular space] <=> H2O [periplasm] | several | - | WP_086015462.1 (can also be spontaneous) | -
Hydrogen transport via diffusion (extracellular to periplasm) | H2 [extracellular space] <=> H2 [periplasm] | several | - | WP_086015462.1 | -
3-hydroxycinnamic acid transport via diffusion (extracellular to periplasm) | 3-hydroxycinnamic acid [extracellular space] <=> 3-hydroxycinnamic acid [periplasm] | several | - | - | -
3-(3-hydroxyphenyl)propionate transport via diffusion (extracellular to periplasm) | 3-(3-hydroxy-phenyl)propionate [extracellular space] <=> 3-(3-hydroxy-phenyl)propionate [periplasm] | several | - | - | -
Proton transport via diffusion (extracellular to periplasm) | H+ [extracellular space] <=> H+ [periplasm] | several | - | WP_086015462.1 | -
Hypoxanthine transport via diffusion (extracellular to periplasm) | Hypoxanthine [extracellular space] <=> Hypoxanthine [periplasm] | several | - | WP_086015462.1 | -
Citrate transport via diffusion extracellular to periplasm | Isocitrate [extracellular space] <=> Isocitrate [periplasm] | several | - | WP_004988019.1 | -
L-isoleucine transport via diffusion (extracellular to periplasm) | L-Isoleucine [extracellular space] <=> L-Isoleucine [periplasm] | several | - | WP_086015462.1 | -
IMP transport via diffusion (extracellular to periplasm) | IMP [extracellular space] <=> IMP [periplasm] | several | - | - | -
Isethionate transport via diffusion (extracellular to periplasm) | Isethionic acid [extracellular space] <=> Isethionic acid [periplasm] | several | - | WP_086015462.1 | -
Potassium transport via diffusion (extracellular to periplasm) | Potassium [extracellular space] <=> Potassium [periplasm] | several | - | WP_086015462.1 | -
L-leucine transport via diffusion (extracellular to periplasm) | L-Leucine [extracellular space] <=> L-Leucine [periplasm] | several | - | WP_086015462.1 | -
L-lactate transport via diffusion (extracellular to periplasm) | L-Lactate [extracellular space] <=> L-Lactate [periplasm] | several | - | - | -
L-lysine transport via diffusion (extracellular to periplasm) | L-Lysine [extracellular space] <=> L-Lysine [periplasm] | several | - | WP_086015462.1 | -
Methanol transport via diffusion (extracellular to periplasm) | Methanol [extracellular space] <=> Methanol [periplasm] | several | - | WP_086015462.1 | -
Magnesium (Mg+2) transport via diffusion (extracellular to periplasm) | Magnesium [extracellular space] <=> Magnesium [periplasm] | several | - | WP_086015462.1 | -
Manganese (Mn+2) transport via diffusion (extracellular to periplasm) | Mn2+ [extracellular space] <=> Mn2+ [periplasm] | several | - | WP_086015462.1 | -
Methanesulfonate transport via diffusion (extracellular to periplasm) | Methanesulfonate [extracellular space] <=> Methanesulfonate [periplasm] | several | - | WP_086015462.1 | -
Sodium transport via diffusion (extracellular to periplasm) | Sodium [extracellular space] <=> Sodium [periplasm] | several | - | WP_086015462.1 | -
Ammonia transport via diffusion (extracellular to periplasm) | Ammonium [extracellular space] <=> Ammonium [periplasm] | several | - | WP_086015462.1 (can also be spontaneous) | -
Nickel transport via diffusion (extracellular to periplasm) | Nickel [extracellular space] <=> Nickel [periplasm] | several | - | WP_086015462.1 | -
Nitrite transport via diffusion (extracellular to periplasm) | Nitrite [extracellular space] <=> Nitrite [periplasm] | several | - | WP_086015462.1 | -
Nitrate transport via diffusion (extracellular to periplasm) | Nitrate [extracellular space] <=> Nitrate [periplasm] | several | - | WP_086015462.1 | -
Oxaloacetate transport via diffusion extracellular to periplasm | Oxaloacetate [extracellular space] <=> Oxaloacetate [periplasm] | several | 5.3.2.2 | WP_004988019.1 | -
Octanoate transport via diffusion (extracellular to periplasm) | Octanoate (n-C8:0) [extracellular space] <=> Octanoate (n-C8:0) [periplasm] | several | - | - | -
Phosphate transport via diffusion (extracellular to periplasm) | Phosphate [extracellular space] <=> Phosphate [periplasm] | several | - | WP_086015462.1 | -
Propionate transport via diffusion | Propionate (n-C3:0) [extracellular space] <=> Propionate (n-C3:0) [periplasm] | several | - | WP_086015462.1 | -
L-Prolinylglycine transport via diffusion (extracellular to periplasm) | L-Prolinylglycine [extracellular space] <=> L-Prolinylglycine [periplasm] | several | - | - | -
Pyruvate transport via diffusion (extracellular to periplasm) | Pyruvate [extracellular space] <=> Pyruvate [periplasm] | several | - | WP_086015462.1 | -
Raffinose transport transport via diffusion extracellular to periplasm | Raffinose [extracellular space] <=> Raffinose [periplasm] | several | - | WP_004987606.1 or WP_004988019.1 | -
Ribose transport via diffusion (extracellular to periplasm) | D-Ribose [extracellular space] <=> D-Ribose [periplasm] | several | - | - | -
Salicin transport transport via diffusion extracellular to periplasm | Salicin [extracellular space] <=> Salicin [periplasm] | several | - | WP_004987606.1 or WP_004988019.1 | -
Shikimate transport via diffusion (extracellular to periplasm) | Shikimate [extracellular space] <=> Shikimate [periplasm] | several | - | - | -
Sulfate transport via diffusion (extracellular to periplasm) | Sulfate [extracellular space] <=> Sulfate [periplasm] | several | - | WP_086015462.1 | -
Sulfoaceate transport via diffusion (extracellular to periplasm) | Sulfoacetate [extracellular space] <=> Sulfoacetate [periplasm] | several | - | WP_086015462.1 | -
D-tartrate transport via diffusion (extracellular to periplasm) | D-tartrate [extracellular space] <=> D-tartrate [periplasm] | several | - | - | -
Taurine transport via diffusion (extracellular to periplasm) | Taurine [extracellular space] <=> Taurine [periplasm] | several | - | WP_086015462.1 | -
Tetrathionate transport via diffusion extracellular to periplasm | Tetrathionate [extracellular space] <=> Tetrathionate [periplasm] | several | - | WP_004988019.1 | -
Thymidine transport via diffusion (extracellular to periplasm) | Thymidine [extracellular space] <=> Thymidine [periplasm] | several | - | - | -
Thiosulfate transport via diffusion (extracellular to periplasm) | Thiosulfate [extracellular space] <=> Thiosulfate [periplasm] | several | - | WP_086015462.1 | -
UMP transport via diffusion (extracellular to periplasm) | UMP [extracellular space] <=> UMP [periplasm] | several | - | - | -
Uracil transport via diffusion (extracellular to periplasm) | Uracil [extracellular space] <=> Uracil [periplasm] | several | - | - | -
L-valine transport via diffusion (extracellular to periplasm) | L-Valine [extracellular space] <=> L-Valine [periplasm] | several | - | WP_086015462.1 | -
XMP transport via diffusion (extracellular to periplasm) | Xanthosine 5'-phosphate [extracellular space] <=> Xanthosine 5'-phosphate [periplasm] | several | - | - | -
Xanthosine transport via diffusion (extracellular to periplasm) | Xanthosine [extracellular space] <=> Xanthosine [periplasm] | several | - | - | -
D-xylose transport via diffusion (extracellular to periplasm) | D-Xylose [extracellular space] <=> D-Xylose [periplasm] | several | - | - | -
Zinc (Zn+2) transport via diffusion (extracellular to periplasm) | Zinc [extracellular space] <=> Zinc [periplasm] | several | - | WP_086015462.1 | -